Pathway: Pantothenate and CoA biosynthesis - Streptococcus dentalis
KEGG pathway sden00770
Organism: Streptococcus dentalis (Prokaryotes > Bacteria > Bacilli > Streptococcus)
Genes are placed on KEGG's reference pathway by orthology. The organism may not use every step.
Class: Metabolism > Metabolism of cofactors and vitamins

## Coenzyme A biosynthesis, pantothenate => CoA (module M00120, complete in this genome)
(1) Pantothenate => D-4'-Phosphopantothenate. ATP + Pantothenate <=> ADP + D-4'-Phosphopantothenate (R03018, EC 2.7.1.33). Catalysed by type I pantothenate kinase: coaA (SM121_06180).
(2) D-4'-Phosphopantothenate => (R)-4'-Phosphopantothenoyl-L-cysteine. CTP + D-4'-Phosphopantothenate + L-Cysteine <=> CMP + Diphosphate + (R)-4'-Phosphopantothenoyl-L-cysteine (R04231, EC 6.3.2.5). Catalysed by phosphopantothenate---cysteine ligase (CTP): SM121_07055.
(3) (R)-4'-Phosphopantothenoyl-L-cysteine => Pantetheine 4'-phosphate. (R)-4'-Phosphopantothenoyl-L-cysteine <=> Pantetheine 4'-phosphate + CO2 (R03269, EC 4.1.1.36). Catalysed by phosphopantothenoylcysteine decarboxylase: coaC (SM121_07060).
(4) Pantetheine 4'-phosphate <=> Dephospho-CoA. ATP + Pantetheine 4'-phosphate <=> Diphosphate + Dephospho-CoA (R03035, EC 2.7.7.3). Catalysed by pantetheine-phosphate adenylyltransferase: coaD (SM121_09040).
(5) Dephospho-CoA => CoA. ATP + Dephospho-CoA <=> ADP + CoA (R00130, EC 2.7.1.24). Catalysed by dephospho-CoA kinase: coaE (SM121_04925).

## Further reactions
  L-Valine <=> 3-Methyl-2-oxobutanoic acid. L-Valine + 2-Oxoglutarate <=> 3-Methyl-2-oxobutanoic acid + L-Glutamate (R01214, EC 2.6.1.42). Catalysed by branched-chain amino acid aminotransferase: SM121_07185.
  CoA + Apo-[acyl-carrier protein] => Acyl-carrier protein + Adenosine 3',5'-bisphosphate. CoA + Apo-[acyl-carrier protein] <=> Adenosine 3',5'-bisphosphate + Acyl-carrier protein (R01625, EC 2.7.8.7). Catalysed by holo-[acyl-carrier protein] synthase: acpS (SM121_03925).
  Pyruvate => (S)-2-Acetolactate. (S)-2-Acetolactate + CO2 <=> 2 Pyruvate (R00226, EC 2.2.1.6). Catalysed by acetolactate synthase I/II/III large subunit: SM121_00135; acetolactate synthase I/III small subunit: ilvN (SM121_00130).
  (S)-2-Acetolactate => (R)-2,3-Dihydroxy-3-methylbutanoate. (R)-2,3-Dihydroxy-3-methylbutanoate + NADP+ <=> (S)-2-Acetolactate + NADPH + H+ (R04439, EC 1.1.1.86). Catalysed by ketol-acid reductoisomerase: ilvC (SM121_00125).
  (R)-2,3-Dihydroxy-3-methylbutanoate => 3-Methyl-2-oxobutanoic acid. (R)-2,3-Dihydroxy-3-methylbutanoate <=> 3-Methyl-2-oxobutanoic acid + H2O (R04441, EC 4.2.1.9). Catalysed by dihydroxy-acid dehydratase: ilvD (SM121_01605), ilvD (SM121_06940).
  Pantetheine => Pantetheine 4'-phosphate. ATP + Pantetheine <=> ADP + Pantetheine 4'-phosphate (R02971, EC 2.7.1.33). Catalysed by type I pantothenate kinase: coaA.
  N-((R)-Pantothenoyl)-L-cysteine => (R)-4'-Phosphopantothenoyl-L-cysteine. ATP + N-((R)-Pantothenoyl)-L-cysteine <=> ADP + (R)-4'-Phosphopantothenoyl-L-cysteine (R04391, EC 2.7.1.33). Catalysed by type I pantothenate kinase: coaA.

## Modules complete in this genome
  Valine/isoleucine biosynthesis, pyruvate => valine / 2-oxobutanoate => isoleucine (M00019)
  Coenzyme A biosynthesis, pantothenate => CoA (M00120)
